Organism: Durio zibethinus
Source: MapMan bin assignment (PLAZA 5.0)

Genes assigned to this bin (2):
- Duzib248G0112
- Duzib268G1404

MapMan bin: Chromatin organisation > organelle machinery > plastid nucleoid-associated activities > regulatory protein (TCP34)
Identifier: 12.6.2.2
Parent bin: Chromatin organisation > organelle machinery > plastid nucleoid-associated activities
